GMP biosynthesis in Weissella bombi

Class: Purine metabolism. Proteins placed by automatic annotation (unreviewed entries).

Sub-pathway: GMP from XMP (L-Gln route)
Step 1 of 1: GMP synthase (glutamine-hydrolyzing) (EC 6.3.5.2). Genes: guaA (GA0061074_102112, A0A1C3ZNP3)
  XMP + L-glutamine + ATP + H2O = GMP + L-glutamate + AMP + diphosphate + 2 H(+) [RHEA:11680]
